Organism: Phreatobacter oligotrophus. Proteins placed by automatic annotation (unreviewed entries).

Sub-pathway: isocitrate from oxaloacetate
Step 1 of 2: citrate synthase (unknown stereospecificity) (EC 2.3.3.16); citrate (Si)-synthase (EC 2.3.3.1). Genes: C8P69_104134 (A0A2T4Z5D1)
  oxaloacetate + acetyl-CoA + H2O = citrate + CoA + H(+) [RHEA:16845]
Step 2 of 2: aconitate hydratase (EC 4.2.1.3); 2-methylisocitrate dehydratase (EC 4.2.1.99). Genes: C8P69_10971 (A0A2T4YYG8)
  citrate = D-threo-isocitrate [RHEA:10336]
  (2S,3R)-3-hydroxybutane-1,2,3-tricarboxylate = 2-methyl-cis-aconitate + H2O [RHEA:17941]

Sub-pathway: succinate from succinyl-CoA (ligase route)
Step 1 of 1: succinate--CoA ligase (ADP-forming) (EC 6.2.1.5); succinate--CoA ligase (GDP-forming) (EC 6.2.1.4). Genes: sucD (C8P69_102293, A0A2T4ZG68)
  succinate + ATP + CoA = succinyl-CoA + ADP + phosphate [RHEA:17661]
  GTP + succinate + CoA = succinyl-CoA + GDP + phosphate [RHEA:22120]
Step 1 of 1: succinate--CoA ligase (ADP-forming) (EC 6.2.1.5); succinate--CoA ligase (GDP-forming) (EC 6.2.1.4); malate--CoA ligase (EC 6.2.1.9). Genes: sucC (C8P69_102292, A0A2T4ZG57)
  succinate + ATP + CoA = succinyl-CoA + ADP + phosphate [RHEA:17661]
  GTP + succinate + CoA = succinyl-CoA + GDP + phosphate [RHEA:22120]
  (S)-malate + ATP + CoA = (S)-malyl-CoA + ADP + phosphate [RHEA:26193]

Sub-pathway: fumarate from succinate (eukaryal route)
Step 1 of 1: succinate dehydrogenase (EC 1.3.5.1). Genes: C8P69_102284 (A0A2T4ZG58), C8P69_102494 (A0A2T4ZGS1)
  a quinone + succinate = fumarate + a quinol [RHEA:40523]

Sub-pathway: (S)-malate from fumarate
Step 1 of 1: fumarate hydratase (EC 4.2.1.2). Genes: fumC (C8P69_10848, A0A2T4YZ37)
  (S)-malate = fumarate + H2O [RHEA:12460]

Not placed at a step:
Other members. Genes: C8P69_102285 (A0A2T4ZG67)

Pathway: tricarboxylic acid cycle (carbohydrate metabolism) in Phreatobacter oligotrophus.
